Propanoate metabolism in Caenorhabditis elegans
Subsystem of iCEL1273 (Mouse-GEM), a genome-scale metabolic model of Caenorhabditis elegans. It holds 11 reactions and 13 genes.

reaction | equation | compartment | EC | gene rule | PMID
2-Hydroxybutyrate:NAD+ oxidoreductase | NAD+ + 2-Hydroxybutyrate <-> H+ + NADH + 2-Oxobutanoate | cytosol | - | ldh-1 | -
Methylmalonate semialdehyde dehydrogenase (CoA-acylating) | CoA + NAD+ + 2-Methyl-3-oxopropanoate <-> NADH + H+ + (R)-Methylmalonyl-CoA | mitochondria | - | alh-8 | -
malonyl-CoA carboxy-lyase (acetyl-CoA-forming) | H+ + Malonyl-CoA -> CO2 + Acetyl-CoA | cytosol | - | mlcd-1 | -
branched-chain 2-oxo acid dehydrogenase | CoA + NAD+ + 2-Oxobutanoate -> CO2 + NADH + Propanoyl-CoA | mitochondria | - | ((bckd-1A or Y43F4A.4) and bckd-1B) and dld-1 and dbt-1 | -
Propanoyl-CoA:(acceptor) 2,3-oxidoreductase | Electron transfer flavoprotein oxidized + Propanoyl-CoA <-> Electron transfer flavoprotein reduced + Propenoyl-CoA | mitochondria | - | acdh-1 or acdh-2 | -
Acyl-CoA hydrolase | H2O + Propanoyl-CoA -> CoA + H+ + Propionate (n-C3:0) | mitochondria | - | unknown gene | -
Propionyl-CoA:carnitine O-propionyltransferase II | CoA + Propionyl-carnitine -> Propanoyl-CoA + L-Carnitine | mitochondria | - | cpt-2 | -
methylmalonyl-CoA carboxy-lyase | H+ + (S)-Methylmalonyl-CoA -> CO2 + Propanoyl-CoA | mitochondria | - | mlcd-1 | -
Propionyladenylate:CoA propionyltransferase; ATP:propanoate adenylyltransferase | ATP + CoA + Propionate (n-C3:0) -> AMP + Diphosphate + Propanoyl-CoA | cytosol | - | acs-19 | -
Propionyl-CoA:carnitine O-propionyltransferase II | L-Carnitine + Propanoyl-CoA -> CoA + Propionyl-carnitine | cytosol | - | B0395.3 | -
Acyl-CoA hydrolase | H2O + Propanoyl-CoA -> H+ + CoA + Propionate (n-C3:0) | cytosol | - | unknown gene | -

Genes: ldh-1, alh-8, mlcd-1, acdh-1, acdh-2, acs-19, bckd-1A, Y43F4A.4, bckd-1B, dld-1, dbt-1, B0395.3, cpt-2